Organism: Arabidopsis lyrata
Source: PlantRegMap
Method: promoter scan with the factor's binding motif, no further support

Genes with the motif in their promoter (103):
486605, 479561, 486738, 936979, 893922, 896918, 941324, 472576, 486978, 485224, 481315, 938264, 900051, 470515, 474677, 484581, 489930, 492338, 473742, 474976, 920365, 899295, 480337, 937089, 329014,
322456, 941403, 487276, 939058, 899865, 482044, 946991, 484243, 902774, 929873, 487441, 477484, 933734, 903840, 318596, 944805, 486490, 491159, 332565, 475652, 943017, 893724, 913209, 350108, 480033,
942029, 892891, 938194, 900177, 944831, 943679, 892616, 935393, 948577, 941401, 472022, 335856, 908040, 928624, 493213, 949143, 922767, 933507, 350063, 937188, 478588, 914817, 475745, 470516, 941827,
343817, 937786, 894808, 495654, 891681, 927120, 318899, 492638, 911724, 894810, 348453, 480448, 488869, 472110, 484008, 925110, 492613, 488765, 318005, 496726, 478277, 488314, 488256, 474142, 488958,
345126, 479469, 338220

Regulon: 313839 targets
